A KEGG organism pathway
Organism: Chryseobacterium gotjawalense (Prokaryotes > Bacteria > Bacteroidota > Chryseobacterium)
Genes are placed on KEGG's reference pathway by orthology. The organism may not use every step.

Interactions and regulation (reference wiring, genes placed by orthology)
Key: -> activation, -| inhibition, => induced expression, =| repressed expression, --- binding, -+- dissociation, ..> indirect effect, -/- lost interaction, ... state change.
Lipopolysaccharide is linked to the complex of QGN23_08645 [wzt]/QGN23_13495 [wzt] + QGN23_08640 [wzm]/QGN23_13490 [wzm] (relation type not given)
Lipoprotein is linked to the complex of QGN23_03030 [lolD] + QGN23_05880 [lolC_E_F]/QGN23_14640 [lolC_E_F] (relation type not given)
Lipopolysaccharide is linked to the complex of lptB + QGN23_10700 [lptG] + QGN23_02260 [lptF] (relation type not given)
Phospholipid is linked to the complex of QGN23_08300 [mlaF]/QGN23_09230 [mlaF] + QGN23_08305 [mlaE]/QGN23_09225 [mlaE] + QGN23_08295 [mlaD]/QGN23_09185 [mlaD] (relation type not given)

Genes
QGN23_08295: MlaD family protein [K02067]
QGN23_09185: MlaD family protein [K02067]
QGN23_08305: ABC transporter permease [K02066]
QGN23_09225: ABC transporter permease [K02066]
QGN23_08300: ATP-binding cassette domain-containing protein [K02065]
QGN23_09230: ATP-binding cassette domain-containing protein [K02065]
QGN23_08640: ABC transporter permease [K09690]
QGN23_13490: ABC transporter permease [K09690]
QGN23_08645: polysaccharide ABC transporter ATP-binding protein [K09691; EC 7.5.2.14]
QGN23_13495: polysaccharide ABC transporter ATP-binding protein [K09691; EC 7.5.2.14]
QGN23_07515: ABC transporter ATP-binding protein [K20459]
QGN23_05880: ABC transporter permease [K09808]
QGN23_14640: FtsX-like permease family protein [K09808]
QGN23_03030: ABC transporter ATP-binding protein [K09810; EC 7.6.2.-]
QGN23_02260: LptF/LptG family permease [K07091]
QGN23_10700: LptF/LptG family permease [K11720]
lptB (QGN23_07720): LPS export ABC transporter ATP-binding protein [K06861; EC 7.5.2.5]
QGN23_12735: ABC transporter permease subunit [K19341]
QGN23_12740: ABC transporter ATP-binding protein [K19340]
QGN23_03975: permease-like cell division protein FtsX [K09811]
QGN23_12490: ATP-binding cassette domain-containing protein [K09812]
QGN23_10915: ABC transporter ATP-binding protein [K11085; EC 7.5.2.6]
QGN23_08830: ABC transporter ATP-binding protein [K18889]
QGN23_12990: ABC transporter ATP-binding protein [K18890]

This pathway is ABC transporters - Chryseobacterium gotjawalense.
KEGG pathway chrc02010
Class: Environmental Information Processing > Membrane transport

The ATP-binding cassette (ABC) transporters form one of the largest known protein families, and are widespread in bacteria, archaea, and eukaryotes. They couple ATP hydrolysis to active transport of a wide variety of substrates such as ions, sugars, lipids, sterols, peptides, proteins, and drugs. The structure of a prokaryotic ABC transporter usually consists of three components; typically two integral membrane proteins each having six transmembrane segments, two peripheral proteins that bind and hydrolyze ATP, and a periplasmic (or lipoprotein) substrate-binding protein. Many of the genes for the three components form operons as in fact observed in many bacterial and archaeal genomes. On the other hand, in a typical eukaryotic ABC transporter, the membrane spanning protein and the ATP-binding protein are fused, forming a multi-domain protein with the membrane-spanning domain (MSD) and the nucleotide-binding domain (NBD).
